Uracil degradation via oxidative pathway in Marinitenerispora sediminis

Class: Pyrimidine metabolism. Proteins placed by automatic annotation (unreviewed entries).

Sub-pathway: malonate and urea from uracil
Step 2 of 3: barbiturase (EC 3.5.2.1). Genes: DEF24_11985 (A0A368T5Z4)
  barbiturate + H2O = 3-oxo-3-ureidopropanoate [RHEA:18653]
